L-valine biosynthesis in Diplocarpon coronariae

Class: Amino-acid biosynthesis. Proteins placed by automatic annotation (unreviewed entries).

Sub-pathway: L-valine from pyruvate
Step 1 of 4: acetolactate synthase (EC 2.2.1.6). Genes: B2J93_2983 (A0A218Z582)
  2 pyruvate + H(+) = (2S)-2-acetolactate + CO2 [RHEA:25249]
Step 2 of 4: ketol-acid reductoisomerase (NADP(+)) (EC 1.1.1.86); ketol-acid reductoisomerase [NAD(P)(+)] (EC 1.1.1.383). Genes: B2J93_3866 (A0A218ZGY8)
  (2R)-2,3-dihydroxy-3-methylbutanoate + NADP(+) = (2S)-2-acetolactate + NADPH + H(+) [RHEA:22068]
  (2R,3R)-2,3-dihydroxy-3-methylpentanoate + NADP(+) = (S)-2-ethyl-2-hydroxy-3-oxobutanoate + NADPH + H(+) [RHEA:13493]
Step 3 of 4: dihydroxy-acid dehydratase (EC 4.2.1.9). Genes: B2J93_315 (A0A218YZ27)
  (2R)-2,3-dihydroxy-3-methylbutanoate = 3-methyl-2-oxobutanoate + H2O [RHEA:24809]
  (2R,3R)-2,3-dihydroxy-3-methylpentanoate = (S)-3-methyl-2-oxopentanoate + H2O [RHEA:27694]

Not placed at a step:
Other members. Genes: B2J93_3902 (A0A218YY02)
